A KEGG organism pathway
Organism: Corynebacterium falsenii (Prokaryotes > Bacteria > Actinomycetota > Corynebacterium)
The steps and any description are KEGG's general ones. This genome's genes are matched to them by orthology.

## Reaction sequence 1
1) Decaprenol phosphate + UDP-N-acetyl-D-glucosamine => GlcNAc-pyrophosphoryldecaprenol. UDP-N-acetyl-D-glucosamine + Decaprenol phosphate <=> UMP + GlcNAc-pyrophosphoryldecaprenol (R12075, EC 2.7.8.35). Catalysed by UDP-GlcNAc:undecaprenyl-phosphate/decaprenyl-phosphate GlcNAc-1-phosphate transferase: CFAL_07410.
2) GlcNAc-pyrophosphoryldecaprenol + dTDP-L-rhamnose => Rhamnosyl-N-acetyl-glucosaminyl-decaprenyl diphosphate. dTDP-L-rhamnose + GlcNAc-pyrophosphoryldecaprenol <=> dTDP + Rhamnosyl-N-acetyl-glucosaminyl-decaprenyl diphosphate (R12077, EC 2.4.1.289). Catalysed by N-acetylglucosaminyl-diphospho-decaprenol L-rhamnosyltransferase: CFAL_09020.
3) Rhamnosyl-N-acetyl-glucosaminyl-decaprenyl diphosphate + UDP-alpha-D-galactofuranose => Glycolipid 3. UDP-alpha-D-galactofuranose + Rhamnosyl-N-acetyl-glucosaminyl-decaprenyl diphosphate <=> UDP + Glycolipid 3 (R12078, EC 2.4.1.287). Catalysed by rhamnopyranosyl-N-acetylglucosaminyl-diphospho-decaprenol beta-1,3/1,4-galactofuranosyltransferase: CFAL_11475.
4) Glycolipid 3 => Glycolipid 4. UDP-alpha-D-galactofuranose + Glycolipid 3 <=> UDP + Glycolipid 4 (R12079, EC 2.4.1.287). Catalysed by rhamnopyranosyl-N-acetylglucosaminyl-diphospho-decaprenol beta-1,3/1,4-galactofuranosyltransferase: CFAL_11475.
5) Glycolipid 4 => Glycolipid 5. UDP-alpha-D-galactofuranose + Glycolipid 4 <=> UDP + Glycolipid 5 (R12080, EC 2.4.1.288). Catalysed by galactofuranosylgalactofuranosylrhamnosyl-N-acetylglucosaminyl-diphospho-decaprenol beta-1,5/1,6-galactofuranosyltransferase: CFAL_00810.

## Further reactions
AGP + Trehalose monomycolate => mAGP. Trehalose monomycolate + AGP <=> alpha,alpha-Trehalose + mAGP (R13278, EC 2.3.1.-). Catalysed by diacylglycerol O-acyltransferase / trehalose O-mycolyltransferase / mycolyltransferase Ag85: CFAL_00825.

## Other genes on the map
CFAL_00610: membrane protein [K13686; EC 2.4.2.46]
CFAL_02180: hypothetical protein [K13686; EC 2.4.2.46]
CFAL_06005: arabinofuranosyl transferase [K16647; EC 2.4.2.47]
CFAL_01025: membrane protein [K16648; EC 2.4.2.-]
CFAL_09030: LytR family transcriptional regulator [K27775]

Name of this pathway: Arabinogalactan biosynthesis - Mycobacterium - Corynebacterium falsenii
KEGG pathway cfn00572
Class: Metabolism > Glycan biosynthesis and metabolism

Just like lipoarabinomannan (map00571), arabinogalactan (AG) is a major heteropolysaccharide found on the mycobacterium cell wall. AG consists of a linear galactan chain of galactofuranosyl (Galf) residues covalently connected to peptidoglycan (PG), with branches of three similar arabinan chains comprising arabinofuranosyl (Araf) residues. The non-reducing ends of arabinans are often covalently attached to the long fatty acids of mycolic acids. Thus, the covalently linked network of PG and mycolylated AG, termed the mycolyl-arabinogalactan-peptidoglycan (mAGP) complex, forms an exceptionally robust cell wall and provides a permeability barrier to antibiotics.

## Modules complete in this genome
Galactofuranan biosynthesis, decaprenyl phosphate + UDP-GlcNAc (+ dTDP-Rha/UDP-Galf) => GL-5 (M00888)
